Organism: Bifidobacterium ramosum. Proteins placed by automatic annotation (unreviewed entries).

Sub-pathway: 2-amino-4-hydroxy-6-hydroxymethyl-7,8-dihydropteridine diphosphate from 7,8-dihydroneopterin triphosphate
Step 4 of 4: 2-amino-4-hydroxy-6-hydroxymethyldihydropteridine diphosphokinase (EC 2.7.6.3); dihydroneopterin aldolase (EC 4.1.2.25). Genes: DSM100688_0786 (A0A6L4X2E2)
  6-hydroxymethyl-7,8-dihydropterin + ATP = (7,8-dihydropterin-6-yl)methyl diphosphate + AMP + H(+) [RHEA:11412]
  7,8-dihydroneopterin = 6-hydroxymethyl-7,8-dihydropterin + glycolaldehyde [RHEA:10540]

Sub-pathway: 7,8-dihydrofolate from 2-amino-4-hydroxy-6-hydroxymethyl-7,8-dihydropteridine diphosphate and 4-aminobenzoate
Step 1 of 2: dihydropteroate synthase (EC 2.5.1.15). Genes: DSM100688_0785 (A0A6L4X1J0)
  (7,8-dihydropterin-6-yl)methyl diphosphate + 4-aminobenzoate = 7,8-dihydropteroate + diphosphate [RHEA:19949]

Not placed at a step:
Other members. Genes: DSM100688_1153 (A0A6L4X0V5)

Pathway: tetrahydrofolate biosynthesis (cofactor biosynthesis) in Bifidobacterium ramosum.
